Organism: Phaseolus vulgaris
Source: PlantRegMap
Method: promoter scan with the factor's binding motif, no further support

Genes with the motif in their promoter (335):
Phvul.004G039100, Phvul.004G049500, Phvul.005G177700, Phvul.004G147600, Phvul.003G058000, Phvul.002G142500, Phvul.009G070800, Phvul.001G257700, Phvul.001G134000, Phvul.001G126900, Phvul.003G000500, Phvul.009G255900, Phvul.011G080400, Phvul.011G185200, Phvul.011G161200, Phvul.001G163700, Phvul.005G077500, Phvul.002G301700, Phvul.011G103100, Phvul.003G080500, Phvul.002G288400, Phvul.005G078200, Phvul.003G278500, Phvul.011G133400, Phvul.010G029400,
Phvul.007G093100, Phvul.010G148100, Phvul.005G021400, Phvul.008G187900, Phvul.006G173100, Phvul.005G144800, Phvul.004G081900, Phvul.011G207800, Phvul.003G076600, Phvul.005G146200, Phvul.008G077800, Phvul.007G126100, Phvul.011G138100, Phvul.007G058700, Phvul.006G044300, Phvul.010G016800, Phvul.001G038500, Phvul.007G036700, Phvul.007G159500, Phvul.006G068700, Phvul.008G267000, Phvul.001G035200, Phvul.008G165700, Phvul.008G157800, Phvul.008G238400,
Phvul.008G044500, Phvul.008G135300, Phvul.008G060800, Phvul.002G039200, Phvul.005G184400, Phvul.004G140500, Phvul.011G150200, Phvul.002G038700, Phvul.006G037300, Phvul.005G185800, Phvul.010G014300, Phvul.003G206800, Phvul.011G008000, Phvul.010G028800, Phvul.011G138200, Phvul.006G095100, Phvul.007G051400, Phvul.001G056000, Phvul.004G013200, Phvul.009G002400, Phvul.004G014000, Phvul.008G088300, Phvul.001G125200, Phvul.003G070900, Phvul.002G089700,
Phvul.010G037400, Phvul.007G100000, Phvul.011G151200, Phvul.L005700, Phvul.004G120300, Phvul.002G078500, Phvul.007G145800, Phvul.010G160600, Phvul.001G133400, Phvul.004G029500, Phvul.009G129400, Phvul.005G045700, Phvul.007G002100, Phvul.006G164000, Phvul.011G189000, Phvul.009G187500, Phvul.007G058900, Phvul.008G008000, Phvul.001G245300, Phvul.008G077700, Phvul.008G124600, Phvul.001G084400, Phvul.001G054500, Phvul.004G008600, Phvul.006G005400,
Phvul.007G201900, Phvul.008G065400, Phvul.001G041900, Phvul.010G041200, Phvul.011G198800, Phvul.001G122400, Phvul.005G101700, Phvul.006G030300, Phvul.009G156900, Phvul.005G008600, Phvul.010G156700, Phvul.007G161100, Phvul.005G101200, Phvul.005G018000, Phvul.006G172400, Phvul.011G168400, Phvul.003G057400, Phvul.007G147700, Phvul.010G145000, Phvul.001G095400, Phvul.002G100100, Phvul.001G264200, Phvul.009G058400, Phvul.006G156700, Phvul.008G109400,
Phvul.003G269200, Phvul.003G011500, Phvul.002G255700, Phvul.007G065900, Phvul.008G277000, Phvul.002G314300, Phvul.010G018400, Phvul.001G108000, Phvul.006G176200, Phvul.008G171300, Phvul.009G259100, Phvul.007G267300, Phvul.004G043300, Phvul.004G058100, Phvul.008G014700, Phvul.003G205900, Phvul.008G269200, Phvul.003G129700, Phvul.007G167000, Phvul.002G165200, Phvul.010G026300, Phvul.006G094100, Phvul.011G163900, Phvul.004G100300, Phvul.006G084500,
Phvul.007G171100, Phvul.L006400, Phvul.007G078500, Phvul.010G082800, Phvul.008G006400, Phvul.005G118200, Phvul.005G068300, Phvul.002G100900, Phvul.006G205500, Phvul.003G105000, Phvul.004G143900, Phvul.007G071400, Phvul.006G187700, Phvul.006G209100, Phvul.011G008700, Phvul.006G066800, Phvul.006G172000, Phvul.006G004100, Phvul.004G119800, Phvul.002G214200, Phvul.004G043600, Phvul.006G133400, Phvul.009G062000, Phvul.003G107100, Phvul.006G086200,
Phvul.010G140000, Phvul.009G027800, Phvul.009G137900, Phvul.003G003100, Phvul.007G220700, Phvul.011G026200, Phvul.006G075300, Phvul.009G022100, Phvul.003G259400, Phvul.005G150700, Phvul.004G156800, Phvul.003G152500, Phvul.004G033700, Phvul.006G170900, Phvul.001G039800, Phvul.001G181700, Phvul.008G231400, Phvul.003G228900, Phvul.007G220100, Phvul.005G145500, Phvul.009G072800, Phvul.010G028200, Phvul.011G108100, Phvul.007G151000, Phvul.003G021700,
Phvul.001G217100, Phvul.006G044200, Phvul.008G033200, Phvul.008G016800, Phvul.010G110800, Phvul.001G074500, Phvul.003G086200, Phvul.003G295700, Phvul.005G046000, Phvul.006G159200, Phvul.009G012300, Phvul.002G174000, Phvul.003G014200, Phvul.010G003100, Phvul.002G044100, Phvul.007G205900, Phvul.004G002700, Phvul.007G277600, Phvul.006G136600, Phvul.003G252600, Phvul.010G129600, Phvul.010G023800, Phvul.011G113000, Phvul.008G074100, Phvul.005G132600,
Phvul.003G188300, Phvul.003G012300, Phvul.009G060300, Phvul.003G126800, Phvul.009G240700, Phvul.002G151900, Phvul.002G093300, Phvul.008G108000, Phvul.009G176700, Phvul.006G140200, Phvul.010G011400, Phvul.006G147600, Phvul.007G254700, Phvul.006G003300, Phvul.008G152800, Phvul.006G041200, Phvul.002G248600, Phvul.007G093200, Phvul.005G099000, Phvul.002G188000, Phvul.004G015600, Phvul.001G122100, Phvul.004G029700, Phvul.008G042900, Phvul.007G075100,
Phvul.007G266600, Phvul.001G120900, Phvul.002G250600, Phvul.009G159100, Phvul.002G018700, Phvul.007G212500, Phvul.003G127600, Phvul.011G067400, Phvul.007G052000, Phvul.008G088400, Phvul.004G043400, Phvul.008G287200, Phvul.005G079100, Phvul.003G014100, Phvul.008G101300, Phvul.001G052300, Phvul.007G202000, Phvul.002G263200, Phvul.002G161600, Phvul.008G040800, Phvul.007G049100, Phvul.002G140200, Phvul.003G256400, Phvul.001G086400, Phvul.006G019300,
Phvul.002G223200, Phvul.009G014400, Phvul.008G264100, Phvul.004G069000, Phvul.009G022200, Phvul.002G268100, Phvul.008G070700, Phvul.009G133500, Phvul.006G067100, Phvul.007G048100, Phvul.004G165900, Phvul.010G058300, Phvul.007G093900, Phvul.008G014600, Phvul.008G291700, Phvul.003G051900, Phvul.008G171400, Phvul.001G212300, Phvul.008G013600, Phvul.006G191900, Phvul.010G063100, Phvul.008G167700, Phvul.004G087300, Phvul.011G004100, Phvul.011G103900,
Phvul.005G153200, Phvul.003G020800, Phvul.008G086900, Phvul.011G132300, Phvul.011G105900, Phvul.004G043500, Phvul.008G218100, Phvul.001G117900, Phvul.004G134300, Phvul.005G059000, Phvul.006G211100, Phvul.006G208100, Phvul.002G315400, Phvul.008G135100, Phvul.006G030100, Phvul.003G156200, Phvul.011G050100, Phvul.001G116000, Phvul.010G138000, Phvul.005G109300, Phvul.006G113600, Phvul.001G071200, Phvul.002G067300, Phvul.008G183200, Phvul.007G029400,
Phvul.002G071500, Phvul.002G194500, Phvul.011G119200, Phvul.009G203400, Phvul.004G055900, Phvul.011G213000, Phvul.003G015600, Phvul.006G083800, Phvul.004G106900, Phvul.002G331600

Regulon: Phvul.001G060200 targets
